NAD biosynthesis in Methylocystis SC2

Genome GCF_000304315.1 (Alphaproteobacteria); 7 of 9 orthologous groups present.

- NadB, Aspartate oxidase (COG0029; EC 1.4.3.16): BN69_RS01940 (WP_014889856.1, 514 aa)
  L-aspartate + O2 = iminosuccinate + H2O2
- NadA, Quinolinate synthase (COG0379; EC 2.5.1.72): BN69_RS01930 (WP_014889854.1, 366 aa)
  iminosuccinate + dihydroxyacetone phosphate = quinolinate + phosphate + 2 H2O + H(+)
- NadC, Nicotinate-nucleotide pyrophosphorylase (COG0157; EC 2.4.2.19): BN69_RS01945 (WP_014889857.1, 283 aa)
  nicotinate beta-D-ribonucleotide + CO2 + diphosphate = quinolinate + 5-phospho-alpha-D-ribose 1-diphosphate + 2 H(+)
- PncB, Nicotinate phosphoribosyltransferase (COG1488; EC 6.3.4.21): BN69_RS02210 (WP_014889907.1, 442 aa)
  5-phospho-alpha-D-ribose 1-diphosphate + nicotinate + ATP + H2O = nicotinate beta-D-ribonucleotide + ADP + phosphate + diphosphate
- NadD, Nicotinate mononucleotide adenylyltransferase (COG1057; EC 2.7.7.18): BN69_RS16965 (WP_014892879.1, 199 aa)
  nicotinate beta-D-ribonucleotide + ATP + H(+) = deamido-NAD(+) + diphosphate
- NadE, NAD+ synthase (COG0171; EC 6.3.1.5): BN69_RS02395 (WP_014889946.1, 677 aa)
  deamido-NAD(+) + NH4(+) + ATP = AMP + diphosphate + NAD(+) + H(+)
- PncC, Nicotinamide mononucleotide deamidase (COG1546; EC 3.5.1.42): BN69_RS01170 (WP_041926746.1, 169 aa)
  beta-nicotinamide D-ribonucleotide + H2O = nicotinate beta-D-ribonucleotide + NH4(+)
Not found in this genome: NadR (COG1056), NadR3 (COG3172)
